Pyridoxine 5'-phosphate biosynthesis in Allobosea lupini

Class: Cofactor biosynthesis. Proteins placed by automatic annotation (unreviewed entries).

Sub-pathway: pyridoxine 5'-phosphate from D-erythrose 4-phosphate
Step 4 of 5: 4-hydroxythreonine-4-phosphate dehydrogenase (EC 1.1.1.262). Genes: pdxA (SAMN04515666_101458, A0A1H7GTD0)
  4-(phosphooxy)-L-threonine + NAD(+) = 3-amino-2-oxopropyl phosphate + CO2 + NADH [RHEA:32275]
Step 5 of 5: pyridoxine 5'-phosphate synthase (EC 2.6.99.2). Genes: pdxJ (SAMN04515666_101938, A0A1H7ICZ5)
  3-amino-2-oxopropyl phosphate + 1-deoxy-D-xylulose 5-phosphate = pyridoxine 5'-phosphate + phosphate + 2 H2O + H(+) [RHEA:15265]
